MapMan bin: Solute transport > carrier-mediated transport > DMT superfamily > NST-TPT group > nucleotide sugar transporter (GONST1/2/3/4)
Species: Chenopodium quinoa
Database: MapMan bin assignment (PLAZA 5.0)
Identifier: 24.2.1.1.4
Parent bin: Solute transport > carrier-mediated transport > DMT superfamily > NST-TPT group

Genes assigned to this bin (8):
AUR62003564 AUR62011056 AUR62012302 AUR62017878 LOC110683432 LOC110687635 LOC110699330 LOC110729114
